Organism: Utricularia gibba
Source: MapMan bin assignment (PLAZA 5.0)

Genes assigned to this bin (27):
unitig_27.g24968, unitig_26.g9849, unitig_26.g10612, unitig_8.g3135, unitig_37.g13050, unitig_26.g10404, unitig_32.g10788, unitig_22.g6351, unitig_8.g3131, unitig_748.g8364, unitig_749.g13310, unitig_8.g3243, unitig_61.g26419, unitig_0.g1318, unitig_22.g6398, unitig_27.g24764, unitig_8.g3519, unitig_749.g13352, unitig_85.g27361, unitig_26.g10400, unitig_699.g19959, unitig_22.g6573, unitig_22.g5400, unitig_8.g2906, unitig_8.g4420,
unitig_8.g3102, unitig_699.g19104

MapMan bin: RNA biosynthesis > transcriptional regulation > transcription factor (SBP)
Identifier: 15.5.18
Parent bin: RNA biosynthesis > transcriptional regulation
